Pathway: Ubiquinone and other terpenoid-quinone biosynthesis - Brasilonema sennae
KEGG pathway bsen00130
Organism: Brasilonema sennae (Prokaryotes > Bacteria > Cyanobacteriota > Brasilonema)
The steps and any description are KEGG's general ones. This genome's genes are matched to them by orthology.
Only part of this genome's gene assignments is listed here.
Class: Metabolism > Metabolism of cofactors and vitamins

Reactions:
gamma-Tocopherol => alpha-Tocopherol. S-Adenosyl-L-methionine + gamma-Tocopherol <=> S-Adenosyl-L-homocysteine + alpha-Tocopherol (R07236, EC 2.1.1.95). Catalysed by tocopherol O-methyltransferase: DP114_06380.
delta-Tocopherol => beta-Tocopherol. delta-Tocopherol + S-Adenosyl-L-methionine <=> beta-Tocopherol + S-Adenosyl-L-homocysteine (R07504, EC 2.1.1.95). Catalysed by tocopherol O-methyltransferase: DP114_06380.
gamma-Tocotrienol => alpha-Tocotrienol. S-Adenosyl-L-methionine + gamma-Tocotrienol <=> S-Adenosyl-L-homocysteine + alpha-Tocotrienol (R10491, EC 2.1.1.95). Catalysed by tocopherol O-methyltransferase: DP114_06380.
delta-Tocotrienol => beta-Tocotrienol. S-Adenosyl-L-methionine + delta-Tocotrienol <=> S-Adenosyl-L-homocysteine + beta-Tocotrienol (R10492, EC 2.1.1.95). Catalysed by tocopherol O-methyltransferase: DP114_06380.
Isochorismate => 2-Succinyl-5-enolpyruvyl-6-hydroxy-3-cyclohexene-1-carboxylate. Isochorismate + 2-Oxoglutarate <=> 2-Succinyl-5-enolpyruvyl-6-hydroxy-3-cyclohexene-1-carboxylate + CO2 (R08165, EC 2.2.1.9). Catalysed by 2-succinyl-5-enolpyruvyl-6-hydroxy-3-cyclohexene-1-carboxylate synthase: DP114_23500.
2-Succinyl-5-enolpyruvyl-6-hydroxy-3-cyclohexene-1-carboxylate => (1R,6R)-6-Hydroxy-2-succinylcyclohexa-2,4-diene-1-carboxylate. 2-Succinyl-5-enolpyruvyl-6-hydroxy-3-cyclohexene-1-carboxylate <=> (1R,6R)-6-Hydroxy-2-succinylcyclohexa-2,4-diene-1-carboxylate + Pyruvate (R08166, EC 4.2.99.20). Catalysed by 2-succinyl-6-hydroxy-2,4-cyclohexadiene-1-carboxylate synthase: menH (DP114_07160).
(1R,6R)-6-Hydroxy-2-succinylcyclohexa-2,4-diene-1-carboxylate => 2-Succinylbenzoate. 2-Succinylbenzoate + H2O <=> (1R,6R)-6-Hydroxy-2-succinylcyclohexa-2,4-diene-1-carboxylate (R04031, EC 4.2.1.113). Catalysed by o-succinylbenzoate synthase: DP114_28135.
2-Succinylbenzoate => 2-Succinylbenzoyl-CoA. ATP + 2-Succinylbenzoate + CoA <=> AMP + Diphosphate + 2-Succinylbenzoyl-CoA (R04030, EC 6.2.1.26). Catalysed by o-succinylbenzoate---CoA ligase: DP114_28140.
4-Hydroxybenzoate + all-trans-Polyprenyl diphosphate => 4-Hydroxy-3-polyprenylbenzoate. all-trans-Polyprenyl diphosphate + 4-Hydroxybenzoate <=> 4-Hydroxy-3-polyprenylbenzoate + Diphosphate (R05000, EC 2.5.1.39). Catalysed by 4-hydroxybenzoate polyprenyltransferase: ubiA (DP114_02420).
